Organism: Litorivivens lipolytica. Proteins placed by automatic annotation (unreviewed entries).

Sub-pathway: L-ectoine from L-aspartate 4-semialdehyde
Step 1 of 3: diaminobutyrate--2-oxoglutarate transaminase (EC 2.6.1.76). Genes: FHR99_002348 (A0A7W4W5Y2), FHR99_003063 (A0A7W4W7D2)
  L-2,4-diaminobutanoate + 2-oxoglutarate = L-aspartate 4-semialdehyde + L-glutamate [RHEA:11160]
Step 2 of 3: diaminobutyrate acetyltransferase (EC 2.3.1.178). Genes: ectA (FHR99_003062, A0A7W4W791)
  L-2,4-diaminobutanoate + acetyl-CoA = (2S)-4-acetamido-2-aminobutanoate + CoA + H(+) [RHEA:16901]
Step 3 of 3: ectoine synthase (EC 4.2.1.108). Genes: ectC (FHR99_003064, A0A7W4W7E8)
  (2S)-4-acetamido-2-aminobutanoate = L-ectoine + H2O [RHEA:17281]

Pathway: ectoine biosynthesis (amine and polyamine biosynthesis) in Litorivivens lipolytica.
